Organism: Pseudaquabacterium pictum. Proteins placed by automatic annotation (unreviewed entries).

Sub-pathway: D-ribose 5-phosphate from D-ribulose 5-phosphate (non-oxidative stage)
Step 1 of 1: ribose-5-phosphate isomerase (EC 5.3.1.6). Genes: rpiA (AQPW35_24220, A0A480APF7)
  aldehydo-D-ribose 5-phosphate = D-ribulose 5-phosphate [RHEA:14657]

Sub-pathway: D-glyceraldehyde 3-phosphate and beta-D-fructose 6-phosphate from D-ribose 5-phosphate and D-xylulose 5-phosphate (non-oxidative stage)
Step 2 of 3: transaldolase (EC 2.2.1.2). Genes: tal (AQPW35_44410, A0A480AWR3)
  D-sedoheptulose 7-phosphate + D-glyceraldehyde 3-phosphate = D-erythrose 4-phosphate + beta-D-fructose 6-phosphate [RHEA:17053]

Sub-pathway: D-ribulose 5-phosphate from D-glucose 6-phosphate (oxidative stage)
Step 1 of 3: glucose-6-phosphate dehydrogenase (NADP(+)) (EC 1.1.1.49); glucose-6-phosphate dehydrogenase [NAD(P)(+)] (EC 1.1.1.363). Genes: zwf_2 (AQPW35_44400, A0A480AUJ7), zwf_1 (AQPW35_29530, A0A480AUP9)
  D-glucose 6-phosphate + NADP(+) = 6-phospho-D-glucono-1,5-lactone + NADPH + H(+) [RHEA:15841]
Step 3 of 3: phosphogluconate dehydrogenase (NADP(+)-dependent, decarboxylating) (EC 1.1.1.44). Genes: gnd (AQPW35_12500, A0A480AKA7)
  6-phospho-D-gluconate + NADP(+) = D-ribulose 5-phosphate + CO2 + NADPH [RHEA:10116]

Pathway: pentose phosphate pathway (carbohydrate degradation) in Pseudaquabacterium pictum.
